Protein biosynthesis > mRNA quality control > Exon Junction complex (EJC) > core components > component CASC3
Solanum lycopersicum, MapMan bin assignment (PLAZA 5.0)

Identifier: 17.3.1.1.4
Parent bin: Protein biosynthesis > mRNA quality control > Exon Junction complex (EJC) > core components

Genes assigned to this bin (2):
- LOC101247414 (protein MLN51 homolog)
- Solyc12g042990.3
